Organism: Oropetium thomaeum
Source: OthomaeumCyc enzyme list, placed on PMN pathways by enzyme name (computationally predicted pathway/genome database)

Steps:
1. 5-phospho-α-D-ribose 1-diphosphate + uracil => diphosphate + UMP (EC 2.4.2.9)
   enzyme: uracil phosphoribosyltransferase, encoded by Oropetium_20150105_08799, Oropetium_20150105_24249, Oropetium_20150105_25577, Oropetium_20150105_14697, Oropetium_20150105_14698, Oropetium_20150105_04908
2. ATP + UMP => ADP + UDP (EC 2.7.4.22, 2.7.4.14)
   enzyme: UMP kinase, encoded by Oropetium_20150105_08699, Oropetium_20150105_10512, Oropetium_20150105_16895, Oropetium_20150105_10030, Oropetium_20150105_26923, Oropetium_20150105_04398, Oropetium_20150105_23797
3. ATP + UDP => ADP + UTP (EC 2.7.4.6)
   no enzyme is linked to this step in the database
4. ATP + UTP + L-glutamine + H2O => 2 H+ + ADP + phosphate + CTP + L-glutamate (EC 6.3.4.2)
   enzyme: CTP synthetase, encoded by Oropetium_20150105_21881, Oropetium_20150105_19483, Oropetium_20150105_03826, Oropetium_20150105_11755

Genes (17): Oropetium_20150105_08799, Oropetium_20150105_24249, Oropetium_20150105_25577, Oropetium_20150105_14697, Oropetium_20150105_14698, Oropetium_20150105_04908, Oropetium_20150105_08699, Oropetium_20150105_10512, Oropetium_20150105_16895, Oropetium_20150105_10030, Oropetium_20150105_26923, Oropetium_20150105_04398, Oropetium_20150105_23797, Oropetium_20150105_21881, Oropetium_20150105_19483, Oropetium_20150105_03826, Oropetium_20150105_11755

The pathway described above is: superpathway of pyrimidine nucleobases salvage

Identifier: PWY-7208
Pathway class: Pyrimidine Nucleotide Salvage
Sub-pathways: pyrimidine nucleobases salvage I; UTP and CTP de novo biosynthesis
Evidence in the reference record: computational

Summary (from the reference record of this pathway):
General Background The essential ribonucleoside triphosphates (UTP and CTP) can be synthesized either de novo (see superpathway of pyrimidine ribonucleotides de novo biosynthesis) or by utilizing free pyrimidine bases (uracil and cytosine) or their nucleosides (uridine and cytidine) by importing them from the environment. Both free bases and nucleosides can be imported into the cell by specialized transporters [PMID 8982282, 22616996, 22857534]. On the other hand, nucleotides (which are phosphorylated) can not be imported due to their negative charge, and thus can not be salvaged from the environment. Salvage is very important for many types of organisms and cells. Studies with the plant Arabidopsis thaliana showed that uracil salvage is necessary for early development [PMID 19563437] and that uridine salvage plays a crucial role in photoassimilate allocation and partioning [PMID 21828290]. The inability to salvage uracil caused a light-dependent dramatic pale-green to albino phenotype, dwarfism and the inability to produce viable progeny in loss-of-function mutants [PMID 19563437]. In mammals it is generally accepted that only the liver and kidney maintain de novo pyrimidine and purine synthesis, and supply other tissues and organs, including the brain, with pyrimidine nucleosides (mainly uridine) and purine nucleosides and bases for nucleotide synthesis [PMID 11782482, 15772079, 16769123]. Any of the pyrimidine bases and pyrimidine nucleosides can in theory serve as a total source of pyrimidine for ribonucleoside triphosphates biosynthesis (and subsequently for deoxyribonucleoside triphosphates synthesis). It is well documented that yeast prefer to salvage nucleobases, while animals prefer the salvage of nucleosides. About This Pathway The key enzyme in the salvage of the pyrimidine nucleobase uracil is (uracil phosphoribosyltransferase (EC 2.4.2.9) (UPRT), which transfers a phosphoribosyl group from 5-phospho-α-D-ribose 1-diphosphate (PRPP) to uracil, generating UMP in a single step. The enzyme is found in archaea, bacteria, lower eukaryotes and plants [PMID 16660311, 216696, 2189783, 8856065, 11773618, 14658380]. This pathway was shown to be the major route for uracil salvage in potato tubers [PMID 12244448]. Mammals lack the enzyme, and thereby are unable to perform the one-step salvage of uracil [PMID 15685165] and are limited to recycling pyrimidine nucleosides via uridine kinases (see pyrimidine ribonucleosides salvage I). Some archaea, bacteria and lower eukaryotes that possess the enzyme cytosine deaminase (EC 3.5.4.1) are also able to salvage exogenously supplied cytosine by converting it to uracil (see pyrimidine nucleobases salvage II). Once the nucleobases are converted to UMP, it can be phosphorylated to form the RNA building blocks UTP and CTP by the enzymes that participate in the de novo biosynthetic pathway, as described in the pathway UTP and CTP de novo biosynthesis.
